Organism: Mus musculus
Source: Rat Genome Database disease ontology annotations
Evidence codes: ISO sequence orthology

Genes annotated directly (1):
- Taf6 (TATA-box binding protein associated factor 6): ISO from OMIM; ISO from ClinVar PMID:11295558

Disease: Alazami-Yuan Syndrome
Identifier: DOID:9004446
Synonyms: ALYUS; TAF6-RELATED CONDITION
Parent terms: is a intellectual disability; is a cryptorchidism; is a syndrome; is a strabismus; is a Muscle Hypotonia; is a Psychomotor Disorders; is a Craniofacial Abnormalities
